# Lipid metabolism > glycerolipid biosynthesis > phosphatidylethanolamine > CDP-ethanolamine pathway > serine decarboxylase

Organism: Acer truncatum
Source: MapMan bin assignment (PLAZA 5.0)

Genes assigned to this bin (1):
- Atru.chr13.2193

Identifier: 5.2.4.1.1
Parent bin: Lipid metabolism > glycerolipid biosynthesis > phosphatidylethanolamine > CDP-ethanolamine pathway
